One carbon pool by folate in Holdemania filiformis (metagenomic species pangenome msp_1556)
Subsystem of Gut microbiome atlas model msp_1556, a genome-scale metabolic model of Holdemania filiformis (metagenomic species pangenome msp_1556). It holds 13 reactions.
The model file names no subsystems; reactions are grouped by the subsystem or pathway that their identifiers have in BiGG, VMH, KEGG or MetaCyc, so a group may be only a fragment of its pathway.

reaction | equation | compartment | EC | gene rule | PMID
rxn00684: 5,6,7,8-Tetrahydrofolate:NAD+ oxidoreductase | NADH + H+ + Dihydrofolate → NAD + Tetrahydrofolate | cytosol | 1.5.1.3 | - | -
rxn00690: Formate:tetrahydrofolate ligase (ADP-forming) | ATP + Formate + Tetrahydrofolate → ADP + Phosphate + 10-Formyltetrahydrofolate | cytosol | 3.5.4.9, 6.3.4.3 | - | -
rxn06538: 10-Formyltetrahydrofolate:L-methionyl-tRNA N-formyltransferase | 10-Formyltetrahydrofolate + L-Methionyl-tRNA → H+ + Tetrahydrofolate + N-Formylmethionyl-tRNA | cytosol | 2.1.2.9 | - | -
rxn12649: dihydrofolate reductase | 2 NADP + Tetrahydrofolate → 2 NADPH + 2 H+ + Folate | cytosol | 1.5.1.3 | - | -
rxn14120: 5,6,7,8-Tetrahydrofolate:NAD+ oxidoreductase | 2 NAD + Tetrahydrofolate ⇌ 2 NADH + 2 H+ + Folate | cytosol | 1.5.1.3 | - | -
rxn00686: 5,6,7,8-Tetrahydrofolate:NADP+ oxidoreductase | NADPH + H+ + Dihydrofolate → NADP + Tetrahydrofolate | cytosol | 1.5.1.3 | - | -
rxn00910: 5-methyltetrahydrofolate:NADP+ oxidoreductase | NADPH + H+ + 5-10-Methylenetetrahydrofolate → NADP + 5-Methyltetrahydrofolate | cytosol | 1.5.1.20, 1.7.99.5 | - | -
rxn01601: Dihydrofolate:NAD+ oxidoreductase | NAD + Dihydrofolate → NADH + H+ + Folate | cytosol | 1.5.1.3 | - | -
rxn01602: Dihydrofolate:NADP+ oxidoreductase | NADP + Dihydrofolate → NADPH + H+ + Folate | cytosol | 1.5.1.3 | - | -
rxn04954: 5-methyltetrahydrofolate:NAD+ oxidoreductase | NADH + H+ + 5-10-Methylenetetrahydrofolate → NAD + 5-Methyltetrahydrofolate | cytosol | 1.5.1.20 | - | -
rxn01652: S-Aminomethyldihydrolipoylprotein:(6S)-tetrahydrofolate | H2O + 5-10-Methenyltetrahydrofolate ⇌ H+ + 5-Formyltetrahydrofolate | cytosol | 2.1.2.10 | - | -
rxn01653: 5-Formyltetrahydrofolate cyclo-ligase (ADP-forming) | ATP + 5-Formyltetrahydrofolate → ADP + Phosphate + 5-10-Methenyltetrahydrofolate | cytosol | 6.3.3.2 | - | -
rxn03005 | H2O + 5-10-Methenyltetrahydrofolate + GAR → 2 H+ + Tetrahydrofolate + N-Formyl-GAR | cytosol | 2.1.2.2 | - | -